MapMan bin: RNA biosynthesis > DNA-dependent RNA polymerase complexes > RNA polymerase III complex > subunit NRPC4
Species: Physcomitrium patens
Database: MapMan bin assignment (MapMan store resource 542)
Identifier: 15.1.3.4
Parent bin: RNA biosynthesis > DNA-dependent RNA polymerase complexes > RNA polymerase III complex

Genes assigned to this bin (1):
- pp3c21_14050v3.1
